Organism: Chara braunii
Source: MapMan bin assignment (PLAZA 5.0)

Genes assigned to this bin (2):
- CBR_g40121
- CBR_g18585

MapMan bin: Protein homeostasis > protein repair > protein-L-isoaspartate methyltransferase
Identifier: 19.5.1
Parent bin: Protein homeostasis > protein repair
